Pathway: Toluene degradation - Dokdonella koreensis
KEGG pathway dko00623
Organism: Dokdonella koreensis (Prokaryotes > Bacteria > other Gammaproteobacteria > Dokdonella)
Genes are placed on KEGG's reference pathway by orthology. The organism may not use every step.
Class: Metabolism > Xenobiotics biodegradation and metabolism

## Reactions
- 3-Chloro-2-methyldienelactone => 3-Chloro-2-methylmaleylacetate. 3-Chloro-2-methyldienelactone + H2O <=> 3-Chloro-2-methylmaleylacetate (R09220, EC 3.1.1.45). Catalysed by carboxymethylenebutenolidase: I596_360.
- 2-Chloro-5-methyl-cis-dienelactone => 2-Chloro-5-methylmaleylacetate. 2-Chloro-5-methyl-cis-dienelactone + H2O <=> 2-Chloro-5-methylmaleylacetate (R09222, EC 3.1.1.45). Catalysed by carboxymethylenebutenolidase: I596_360.
